Isopentenyl diphosphate biosynthesis via mevalonate pathway in Wolfiporia cocos MD-104 SS10

Class: Isoprenoid biosynthesis. Proteins placed by automatic annotation (unreviewed entries).

Sub-pathway: isopentenyl diphosphate from (R)-mevalonate
Step 1 of 3: mevalonate kinase (EC 2.7.1.36). Genes: WOLCODRAFT_132323 (A0A2H3JJG1)
  (R)-mevalonate + ATP = (R)-5-phosphomevalonate + ADP + H(+) [RHEA:17065]
Step 3 of 3: diphosphomevalonate decarboxylase (EC 4.1.1.33). Genes: WOLCODRAFT_126579 (A0A2H3J1I2)
  (R)-5-diphosphomevalonate + ATP = isopentenyl diphosphate + ADP + CO2 + phosphate [RHEA:23732]
